Protein modification > glycosylation > N-linked glycosylation > dolichol-phosphate-linked oligosaccharide precursor assembly > alpha-1,3-glucosyltransferase (ALG6)
Populus trichocarpa, MapMan bin assignment (PLAZA 5.0)

Identifier: 18.1.1.4.9
Parent bin: Protein modification > glycosylation > N-linked glycosylation > dolichol-phosphate-linked oligosaccharide precursor assembly

Genes assigned to this bin (2):
- LOC18099501 (probable dolichyl pyrophosphate Man9GlcNAc2 alpha-1,3-glucosyltransferase)
- LOC7477422 (probable dolichyl pyrophosphate Man9GlcNAc2 alpha-1,3-glucosyltransferase)
